Tricarboxylic acid cycle in Streptomyces coelicolor A3(2)

Class: Carbohydrate metabolism. Proteins placed by automatic annotation (unreviewed entries).

Sub-pathway: isocitrate from oxaloacetate
Step 1 of 2: citrate synthase (unknown stereospecificity) (EC 2.3.3.16); citrate (Si)-synthase (EC 2.3.3.1). Genes: SCO5832 (O70008), citA (SCO2736, Q9R339)
  oxaloacetate + acetyl-CoA + H2O = citrate + CoA + H(+) [RHEA:16845]
Step 2 of 2: aconitate hydratase (EC 4.2.1.3). Genes: sacA (SCO5999, Q7AKF3)
  citrate = D-threo-isocitrate [RHEA:10336]

Sub-pathway: succinyl-CoA from 2-oxoglutarate (dehydrogenase route)
Step 1 of 1: dihydrolipoyllysine-residue succinyltransferase (EC 2.3.1.61); oxoglutarate dehydrogenase (succinyl-transferring) (EC 1.2.4.2); 2-hydroxy-3-oxoadipate synthase (EC 2.2.1.5); 2-oxoglutarate decarboxylase (EC 4.1.1.71). Genes: SCO5281 (Q9FBR4)
  N(6)-[(R)-dihydrolipoyl]-L-lysyl-[protein] + succinyl-CoA = N(6)-[(R)-S(8)-succinyldihydrolipoyl]-L-lysyl-[protein] + CoA [RHEA:15213]
  N(6)-[(R)-lipoyl]-L-lysyl-[protein] + 2-oxoglutarate + H(+) = N(6)-[(R)-S(8)-succinyldihydrolipoyl]-L-lysyl-[protein] + CO2 [RHEA:12188]
  glyoxylate + 2-oxoglutarate + H(+) = 2-hydroxy-3-oxoadipate + CO2 [RHEA:14341]
  2-oxoglutarate + H(+) = succinate semialdehyde + CO2 [RHEA:10524]

Sub-pathway: succinate from succinyl-CoA (ligase route)
Step 1 of 1: succinate--CoA ligase (ADP-forming) (EC 6.2.1.5); succinate--CoA ligase (GDP-forming) (EC 6.2.1.4). Genes: sucD (SCO6586, O87841), sucD (SCO4809, Q9KY55)
  succinate + ATP + CoA = succinyl-CoA + ADP + phosphate [RHEA:17661]
  GTP + succinate + CoA = succinyl-CoA + GDP + phosphate [RHEA:22120]

Sub-pathway: fumarate from succinate (eukaryal route)
Step 1 of 1: succinate dehydrogenase (EC 1.3.5.1). Genes: dhsA (SCO4856, Q9KZ90)
  a quinone + succinate = fumarate + a quinol [RHEA:40523]

Not placed at a step:
Other members. Genes: SCO5831 (O70007), SCO4388 (Q9K3V6)
